EMBL GEMs Mycobacterium aurum NCTC 10437: Propanoate metabolism
Organism: Mycobacterium aurum NCTC 10437
3 reactions and 11 genes.
The model file names no subsystems; reactions are grouped by the subsystem or pathway that their identifiers have in BiGG, VMH, KEGG or MetaCyc, so a group may be only a fragment of its pathway.

1. Acetyl-CoA synthase (propionate) (ACS2), EC 6.2.1.17
   ATP + Coenzyme A + Propionate (n-C3:0) => AMP + Propanoyl-CoA + Diphosphate  (cytosol)
   Genes: WP_048630193.1 or WP_048632887.1 or WP_048633960.1

2. Propionyl-CoA carboxylase (PPCOAC), EC 6.4.1.3
   ATP + Bicarbonate + Propanoyl-CoA => ADP + H+ + (S)-Methylmalonyl-CoA + Phosphate  (cytosol)
   Genes: WP_048634641.1 or (WP_048630268.1 and WP_048632821.1) or (WP_048631817.1 and WP_048632035.1) or (WP_048632034.1 and WP_048632820.1) or (WP_048632820.1 and WP_048632821.1)

3. (S)-Methylmalonate semialdehyde:NAD+ oxidoreductase (CoA-propanoylating) (MMTSAO), EC 1.2.1.27
   Coenzyme A + Nicotinamide adenine dinucleotide + (S)-Methylmalonate semialdehyde => CO2 + Nicotinamide adenine dinucleotide - reduced + Propanoyl-CoA  (cytosol)
   Genes: WP_048632094.1